Organism: Mus musculus (translated from human by orthology)
Modification: cleavage

Substrates and sites (the sources may list a subunit or partner of the modifying enzyme):
1. Igfbp3: Arg160 [HPRD; PMID 7538844]
2. Serpina3m: Leu385 [HPRD; PMID 10209959]
3. Serpina5: Arg374 [HPRD; PMID 10209959]

Enzyme: Klk1b21
Protein name: Kallikrein 1-related peptidase b21